L-serine biosynthesis in Gallaecimonas xiamenensis 3-C-1

Class: Amino-acid biosynthesis. Proteins placed by automatic annotation (unreviewed entries).

Sub-pathway: L-serine from 3-phospho-D-glycerate
Step 1 of 3: phosphoglycerate dehydrogenase (EC 1.1.1.95); 2-oxoglutarate reductase (EC 1.1.1.399). Genes: B3C1_14640 (K2JGZ2)
  (2R)-3-phosphoglycerate + NAD(+) = 3-phosphooxypyruvate + NADH + H(+) [RHEA:12641]
  (R)-2-hydroxyglutarate + NAD(+) = 2-oxoglutarate + NADH + H(+) [RHEA:49612]
Step 2 of 3: phosphoserine transaminase (EC 2.6.1.52). Genes: serC (B3C1_03760, K2K1M0)
  O-phospho-L-serine + 2-oxoglutarate = 3-phosphooxypyruvate + L-glutamate [RHEA:14329]
  4-(phosphooxy)-L-threonine + 2-oxoglutarate = (R)-3-hydroxy-2-oxo-4-phosphooxybutanoate + L-glutamate [RHEA:16573]
Step 3 of 3: phosphoserine phosphatase (EC 3.1.3.3). Genes: serB (B3C1_11242, K2JB91)
  O-phospho-L-serine + H2O = L-serine + phosphate [RHEA:21208]
  O-phospho-D-serine + H2O = D-serine + phosphate [RHEA:24873]
